Organism: Nocardioides oleivorans. Proteins placed by automatic annotation (unreviewed entries).

Sub-pathway: L-homocysteine from S-adenosyl-L-homocysteine
Step 1 of 1: adenosylhomocysteinase (EC 3.13.2.1). Genes: ahcY (EUA93_00865, A0A4Q2RYK3)
  S-adenosyl-L-homocysteine + H2O = L-homocysteine + adenosine [RHEA:21708]

Pathway: L-homocysteine biosynthesis (amino-acid biosynthesis) in Nocardioides oleivorans.
